Lysine metabolism in Leucothrix mucor DSM 2157
Subsystem of EMBL GEMs Leucothrix mucor DSM 2157, a genome-scale metabolic model of Leucothrix mucor DSM 2157. It holds 16 reactions and 12 genes.
The model file names no subsystems; reactions are grouped by the subsystem or pathway that their identifiers have in BiGG, VMH, KEGG or MetaCyc, so a group may be only a fragment of its pathway.

- L-Lysine + O2 → CO2 + H+ + H2O + 5-Aminopentanamide in the cytosol. Lysine oxygenase (EC 1.13.12.2), encoded by WP_022951564.1.
- H2O + 5-Aminopentanamide → 5-Aminopentanoate + Ammonia in the cytosol. APENTAMAH (EC 3.5.1.30), encoded by WP_022951563.1.
- 2-Oxoglutarate + 5-Aminopentanoate ⇌ L-Glutamate + 5-Oxopentanoate in the cytosol. 5-aminopentanoate:2-oxoglutarate aminotransferase (EC 2.6.1.48), encoded by WP_022953470.1.
- L-Glutamate + 2 Oxoadipate ⇌ 2-Oxoglutarate + L 2 Aminoadipate in the cytosol. 2 aminoadipate transaminase (EC 2.6.1.39), no gene assigned.
- 2-Oxoglutarate + D-Lysine ⇌ D-Glutamate + 6-Amino-2-oxohexanoate in the cytosol. D Lysine2 oxoglutarate aminotransferase, no gene assigned.
- 6-Amino-2-oxohexanoate ⇌ H2O + Delta1-Piperideine-2-carboxylate in the cytosol. PPD2CSPp spontaneous cyclization reaction, no gene assigned.
- H+ + Nicotinamide adenine dinucleotide phosphate - reduced + Delta1-Piperideine-2-carboxylate → Nicotinamide adenine dinucleotide phosphate + L-Pipecolate in the cytosol. L PipecolateNADP 2 oxidoreductase (EC 1.5.1.21), encoded by WP_026744997.1.
- O2 + L-Pipecolate → H+ + Hydrogen peroxide + 2,3,4,5-Tetrahydropyridine-2-carboxylate in the cytosol. L Pipecolateoxygen 1 6 oxidoreductase (EC 1.5.3.7), encoded by WP_022953783.1.
- H+ + H2O + 2,3,4,5-Tetrahydropyridine-2-carboxylate ⇌ L 2 Aminoadipate 6 semialdehyde in the cytosol. AAPSAS (EC 1.2.1.31, 1.4.1.18), no gene assigned.
- H2O + Nicotinamide adenine dinucleotide + L 2 Aminoadipate 6 semialdehyde → 2 H+ + Nicotinamide adenine dinucleotide - reduced + L 2 Aminoadipate in the cytosol. L-aminoadipate-semialdehyde dehydrogenase (NADH) (EC 1.2.1.31), no gene assigned.
- H2O + Nicotinamide adenine dinucleotide + 5-Oxopentanoate → 2 H+ + Nicotinamide adenine dinucleotide - reduced + Glutarate in the cytosol. Glutarate-semialdehyde:NAD+ oxidoreductase (EC 1.2.1.20), encoded by WP_022950724.1 or WP_026744893.1 or WP_026744942.1.
- ATP + Coenzyme A + Glutarate → ADP + Phosphate + Glutaryl-CoA in the cytosol. Glutaryl-CoA synthetase (EC 6.2.1.6), encoded by WP_022951241.1.
- Flavin adenine dinucleotide oxidized + H+ + Glutaryl-CoA → Crotonoyl-CoA + CO2 + Flavin adenine dinucleotide reduced in the cytosol. Glutaryl-CoA dehydrogenase (citosol) (EC 1.3.99.7), encoded by WP_022951209.1.
- L-Lysine ⇌ D-Lysine in the cytosol. Lysine racemase (EC 5.1.1.9), no gene assigned.
- H+ + 2 Oxoadipate + Lipoamide → CO2 + S-Glutaryldihydrolipoamide in the cytosol. 2 Oxoadipatelipoamde 2 oxidoreductase decarboxylating and acceptor succinylating (EC 1.2.4.2), encoded by WP_022951244.1.
- Coenzyme A + S-Glutaryldihydrolipoamide → Dihydrolipoamide + Glutaryl-CoA in the cytosol. Glutaryl CoAdihydrolipoamide S succinyltransferase (EC 2.3.1.61), encoded by WP_022951247.1.